Photosynthesis > photophosphorylation > cytochrome b6/f complex > assembly > assembly factor (HCF153)
Magnolia biondii, MapMan bin assignment (PLAZA 5.0)

Identifier: 1.1.2.9.3
Parent bin: Photosynthesis > photophosphorylation > cytochrome b6/f complex > assembly

Genes assigned to this bin (1):
- MBI13_g04786_MAGBIO
